# Chemical carcinogenesis - reactive oxygen species - Pteropus alecto (black flying fox)
KEGG pathway pale05208
Organism: Pteropus alecto (black flying fox) (Eukaryotes > Animals > Mammals > Chiroptera)
Projected from a reference pathway through KEGG orthologs, so not all of it need apply to this organism.
Class: Human Diseases > Cancer: overview

Interactions and regulation (reference wiring, genes placed by orthology)
Methanearsonous acid inhibits SDHA group (SDHA, SDHB, SDHC, SDHD) and COX3 group (COX3, COX1, COX2, COX7A2L, 102880649 [COX4], 102887450 [COX4], 102889439 [COX5A], 102884658 [COX5B], 102883838 [COX6A], 102888565 [COX6A], 102877707 [COX6B], 102887595 [COX6B], 102895163 [COX6C], 107196357 [COX6C], 102880131 [COX7A], 102881000 [COX7A], 102883692 [COX7B], 102883704 [COX7B], 102888814 [COX7B], 102882810 [COX7C], 102882053 [COX8]).
Dimethylarsinous acid inhibits SDHA group.
Cadmium inhibits CYTB group (CYTB, 102877816 [UQCRFS1], 102887252 [CYC1], 102884061 [QCR1], 102897924 [QCR2], 102893027 [QCR6], 102879428 [QCR7], 102888777 [QCR8], 102887715 [QCR9], 102881751 [QCR10]).
Cadmium indirectly represses expression of SOD1/102890221 [SOD1]/112474578 [SOD1].
DDT indirectly inhibits SOD1/102890221 [SOD1]/112474578 [SOD1].
Lead inhibits SOD1/102890221 [SOD1]/112474578 [SOD1] and CAT.
Benzo[a]pyrene activates AHR.
AHR induces expression of 102892046 [CYP1A1] and 102885732 [CYP1B1].
2,3,7,8-Tetrachlorodibenzodioxin activates AHR.
2,2',4,4'-Tetrabromodiphenyl ether indirectly induces expression of the complex of NOX4 + 102885155 [CYBA].
The complex of NOX4 + 102885155 [CYBA] activates Superoxide.
4-(N-Nitrosomethylamino)-1-(3-pyridyl)-1-butanone indirectly induces expression of the complex of 102885155 [CYBA] + NCF1 + NCF2 + NOX1.
The complex of 102885155 [CYBA] + NCF1 + NCF2 + NOX1 activates Superoxide.
EGF activates EGFR.
EGFR activates GRB2 and PIK3R1 group (PIK3R1, PIK3R2, PIK3CB, PIK3CA, PIK3CD, 102891637 [PIK3R1_2_3]).
GRB2 activates SOS1/SOS2.
SOS1/SOS2 activates HRAS/KRAS/NRAS.
HRAS/KRAS/NRAS activates BRAF/RAF1/ARAF and MAPK13 group (MAPK13, MAPK11, MAPK12, MAPK14).
BRAF/RAF1/ARAF activates MAP2K1/MAP2K2 by phosphorylation.
MAP2K1/MAP2K2 activates MAPK3/MAPK1 by phosphorylation.
MAPK3/MAPK1 activates JUN/FOS.
MAPK13 group activates JUN/FOS.
PIK3R1 group activates RAC1.
PIK3R1 group activates Phosphatidylinositol-3,4,5-trisphosphate.
RAC1 activates the complex of 102885155 [CYBA] + NCF1 + NCF2 + NOX1.
Phosphatidylinositol-3,4,5-trisphosphate inhibits PTEN by dephosphorylation.
Phosphatidylinositol-3,4,5-trisphosphate activates AKT3/AKT1/AKT2 and PDPK1.
AKT3/AKT1/AKT2 inhibits FOXO3 and BAD by phosphorylation.
PDPK1 activates AKT3/AKT1/AKT2 by phosphorylation.
HGF activates MET.
MET activates PIK3R1 group and GRB2.
Benzo[a]pyrene indirectly induces expression of the complex of 102885155 [CYBA] + NCF1 + NCF2 + NOX1.
Reactive oxygen species inhibits PTEN, PTPN1, PTPRJ group (PTPRJ, ACP1, PTPN11, 102887205 [PTPN11]) and KEAP1.
Reactive oxygen species activates MAP3K5, CHUK/IKBKB/IKBKG, PLD1/PLD2, MAP3K14 and HIF1A.
MAP3K5 activates MAP2K4/MAP2K7 and MAPK13 group.
MAP2K4/MAP2K7 activates MAPK10/MAPK9/MAPK8 by phosphorylation.
MAPK10/MAPK9/MAPK8 activates JUN/FOS.
PTPN1 inhibits MET by dephosphorylation.
PTPRJ group inhibits SRC and PTK2.
SRC activates ABL1/ABL2.
SRC activates PRKCD by phosphorylation.
PRKCD activates PRKD1/PRKD3/PRKD2 by phosphorylation.
PRKD1/PRKD3/PRKD2 activates CHUK/IKBKB/IKBKG.
CHUK/IKBKB/IKBKG phosphorylates NFKBIA.
ABL1/ABL2 activates PRKD1/PRKD3/PRKD2 by phosphorylation.
MAP3K14 activates RELA/NFKB1.
PLD1/PLD2 activates PRKD1/PRKD3/PRKD2.
KEAP1 inhibits NFE2L2.
NFE2L2 induces expression of NQO1, HMOX1 and AKR1A1/102889546 [AKR1C3].
The complex of HIF1A + ARNT induces expression of VEGFA.

Genes
AKR1A1 (102889346): alcohol dehydrogenase [NADP(+)] [K00002; EC 1.1.1.2]
102891228: carbonyl reductase [NADPH] 1 [K00079; EC 1.1.1.184, 1.1.1.189, 1.1.1.197]
SDHA (102897292): succinate dehydrogenase [ubiquinone] flavoprotein subunit, mitochondrial [K00234; EC 1.3.5.1]
SDHB (102894659): succinate dehydrogenase [ubiquinone] iron-sulfur subunit, mitochondrial [K00235; EC 1.3.5.1]
SDHC (102894125): succinate dehydrogenase cytochrome b560 subunit, mitochondrial [K00236]
SDHD (102885251): succinate dehydrogenase [ubiquinone] cytochrome b small subunit, mitochondrial isoform X1 [K00237]
NQO1 (102889138): NAD(P)H dehydrogenase [quinone] 1 [K00355; EC 1.6.5.2]
102877816: cytochrome b-c1 complex subunit Rieske, mitochondrial [K00411; EC 7.1.1.8]
CYTB (17963510): cytochrome b [K00412]
102887252: cytochrome c1, heme protein, mitochondrial [K00413]
102884061: cytochrome b-c1 complex subunit 1, mitochondrial isoform X3 [K00414]
102897924: cytochrome b-c1 complex subunit 2, mitochondrial [K00415]
102893027: cytochrome b-c1 complex subunit 6, mitochondrial isoform X1 [K00416]
102879428: cytochrome b-c1 complex subunit 7 [K00417]
102888777: cytochrome b-c1 complex subunit 8 [K00418]
102887715: cytochrome b-c1 complex subunit 9 [K00419]
102881751: cytochrome b-c1 complex subunit 10 [K00420]
HMOX1 (102880347): LOW QUALITY PROTEIN: heme oxygenase 1 [K00510; EC 1.14.14.18]
102882795: glutathione S-transferase theta-4 [K00799; EC 2.5.1.18]
102883042: glutathione S-transferase theta-1 [K00799; EC 2.5.1.18]
102883292: glutathione S-transferase theta-3 [K00799; EC 2.5.1.18]
MGST2 (102885225): microsomal glutathione S-transferase 2 [K00799; EC 2.5.1.18]
GSTO2 (102886852): glutathione S-transferase omega-2 [K00799; EC 2.5.1.18]
GSTO1 (102887110): glutathione S-transferase omega-1 [K00799; EC 2.5.1.18]
MGST1 (102887332): microsomal glutathione S-transferase 1 [K00799; EC 2.5.1.18]
MGST3 (102891202): microsomal glutathione S-transferase 3 [K00799; EC 2.5.1.18]
GSTA4 (102891351): glutathione S-transferase A4 [K00799; EC 2.5.1.18]
102891589: glutathione S-transferase A4 [K00799; EC 2.5.1.18]
GSTM4 (102893685): glutathione S-transferase Mu 4 isoform X3 [K00799; EC 2.5.1.18]
102894088: glutathione S-transferase Mu 5 [K00799; EC 2.5.1.18]
102897012: glutathione S-transferase A3-like [K00799; EC 2.5.1.18]
107195441: glutathione S-transferase theta-1 [K00799; EC 2.5.1.18]
PIK3CB (102880320): phosphatidylinositol 4,5-bisphosphate 3-kinase catalytic subunit beta isoform [K00922; EC 2.7.1.153]
PIK3CA (102889227): phosphatidylinositol 4,5-bisphosphate 3-kinase catalytic subunit alpha isoform [K00922; EC 2.7.1.153]
PIK3CD (102889576): LOW QUALITY PROTEIN: phosphatidylinositol 4,5-bisphosphate 3-kinase catalytic subunit delta isoform [K00922; EC 2.7.1.153]
PTEN (102881949): phosphatidylinositol 3,4,5-trisphosphate 3-phosphatase and dual-specificity protein phosphatase PTEN isoform X1 [K01110; EC 3.1.3.16, 3.1.3.48, 3.1.3.67]
PLD1 (102884736): phospholipase D1 isoform X1 [K01115; EC 3.1.4.4]
PLD2 (102894598): phospholipase D2 isoform X1 [K01115; EC 3.1.4.4]
EPHX1 (102883919): epoxide hydrolase 1 [K01253; EC 3.3.2.9]
ATP8 (17963496): ATP synthase F0 subunit 8 [K02125]
ATP6 (17963497): ATP synthase F0 subunit 6 [K02126]
ATP5PB (102878344): ATP synthase F(0) complex subunit B1, mitochondrial [K02127]
ATP5MC1 (102879803): ATP synthase F(0) complex subunit C1, mitochondrial [K02128]
ATP5MC3 (102889436): ATP synthase F(0) complex subunit C3, mitochondrial [K02128]
ATP5MC2 (102891092): ATP synthase F(0) complex subunit C2, mitochondrial [K02128]
ATP5PF (102878218): ATP synthase-coupling factor 6, mitochondrial [K02131]
ATP5F1A (102897852): ATP synthase subunit alpha, mitochondrial [K02132]
ATP5F1B (102882626): ATP synthase subunit beta, mitochondrial [K02133; EC 7.1.2.2]
ATP5F1D (102891411): ATP synthase subunit delta, mitochondrial [K02134]
ATP5F1E (107196387): ATP synthase subunit epsilon, mitochondrial [K02135]
ATP5F1C (102893309): ATP synthase subunit gamma, mitochondrial [K02136]
ATP5PO (102894182): ATP synthase subunit O, mitochondrial [K02137]
ATP5PD (102881902): ATP synthase subunit d, mitochondrial [K02138]
BAD (102877892): bcl2-associated agonist of cell death isoform X1 [K02158]
COX1 (17963491): cytochrome c oxidase subunit I [K02256; EC 7.1.1.9]
COX2 (17963494): cytochrome c oxidase subunit II [K02261]
COX3 (17963498): cytochrome c oxidase subunit III [K02262]
102880649: cytochrome c oxidase subunit 4 isoform 1, mitochondrial [K02263]
102887450: cytochrome c oxidase subunit 4 isoform 2, mitochondrial [K02263]
102889439: cytochrome c oxidase subunit 5A, mitochondrial [K02264]
102884658: cytochrome c oxidase subunit 5B, mitochondrial [K02265]
102883838: cytochrome c oxidase subunit 6A2, mitochondrial [K02266]
102888565: cytochrome c oxidase subunit 6A1, mitochondrial [K02266]
102877707: cytochrome c oxidase subunit 6B1 [K02267]
102887595: cytochrome c oxidase subunit 6B2 [K02267]
102895163: cytochrome c oxidase subunit 6C isoform X1 [K02268]
107196357: cytochrome c oxidase subunit 6C [K02268]
COX7A2L (102879574): cytochrome c oxidase subunit 7A-related protein, mitochondrial [K02270]
102880131: cytochrome c oxidase subunit 7A1, mitochondrial [K02270]
102881000: cytochrome c oxidase subunit 7A2, mitochondrial [K02270]
102883692: cytochrome c oxidase subunit 7B2, mitochondrial [K02271]
102883704: cytochrome c oxidase subunit 7B2, mitochondrial-like [K02271]
102888814: cytochrome c oxidase subunit 7B, mitochondrial [K02271]
102882810: cytochrome c oxidase subunit 7C, mitochondrial [K02272]
102882053: cytochrome c oxidase subunit 8A, mitochondrial [K02273]
NFKB1 (102880692): nuclear factor NF-kappa-B p105 subunit isoform X1 [K02580]
PIK3R1 (102879163): phosphatidylinositol 3-kinase regulatory subunit alpha isoform X1 [K02649]
PIK3R2 (102879453): phosphatidylinositol 3-kinase regulatory subunit beta [K02649]
102891637: phosphoinositide-3-kinase regulatory subunit alpha/beta/delta [K02649]
HRAS (102896270): GTPase HRas isoform X3 [K02833]
SOS1 (102882462): son of sevenless homolog 1 isoform X1 [K03099]
SOS2 (102889597): son of sevenless homolog 2 [K03099]
CAT (102883290): catalase isoform X2 [K03781; EC 1.11.1.6]
ND1 (17963481): NADH dehydrogenase subunit 1 [K03878; EC 7.1.1.2]
ND2 (17963485): NADH dehydrogenase subunit 2 [K03879; EC 7.1.1.2]
ND3 (17963500): NADH dehydrogenase subunit 3 [K03880; EC 7.1.1.2]
ND4 (17963503): NADH dehydrogenase subunit 4 [K03881; EC 7.1.1.2]
ND4L (17963502): NADH dehydrogenase subunit 4L [K03882; EC 7.1.1.2]
ND5 (17963507): NADH dehydrogenase subunit 5 [K03883; EC 7.1.1.2]
ND6 (17963508): NADH dehydrogenase subunit 6 [K03884; EC 7.1.1.2]
NDUFS1 (102885610): NADH-ubiquinone oxidoreductase 75 kDa subunit, mitochondrial [K03934; EC 7.1.1.2]
NDUFS2 (102896927): NADH dehydrogenase [ubiquinone] iron-sulfur protein 2, mitochondrial [K03935; EC 7.1.1.2]
NDUFS3 (102883714): NADH dehydrogenase [ubiquinone] iron-sulfur protein 3, mitochondrial [K03936; EC 7.1.1.2]
NDUFS4 (102897677): NADH dehydrogenase [ubiquinone] iron-sulfur protein 4, mitochondrial [K03937]
NDUFS5 (102892058): NADH dehydrogenase [ubiquinone] iron-sulfur protein 5 [K03938]
NDUFS6 (102890175): NADH dehydrogenase [ubiquinone] iron-sulfur protein 6, mitochondrial [K03939]
NDUFS7 (102878694): NADH dehydrogenase [ubiquinone] iron-sulfur protein 7, mitochondrial [K03940; EC 7.1.1.2]
NDUFS8 (102887831): NADH dehydrogenase [ubiquinone] iron-sulfur protein 8, mitochondrial isoform X1 [K03941; EC 7.1.1.2]
NDUFV1 (102888816): NADH dehydrogenase [ubiquinone] flavoprotein 1, mitochondrial [K03942; EC 7.1.1.2]
NDUFV2 (102889596): NADH dehydrogenase [ubiquinone] flavoprotein 2, mitochondrial [K03943; EC 7.1.1.2]
102879948: NADH dehydrogenase [ubiquinone] flavoprotein 3, mitochondrial-like [K03944]
NDUFV3 (102892936): NADH dehydrogenase [ubiquinone] flavoprotein 3, mitochondrial [K03944]
NDUFA1 (102892221): NADH dehydrogenase [ubiquinone] 1 alpha subcomplex subunit 1 [K03945]
NDUFA2 (102885537): NADH dehydrogenase [ubiquinone] 1 alpha subcomplex subunit 2 [K03946]
NDUFA3 (102890295): NADH dehydrogenase [ubiquinone] 1 alpha subcomplex subunit 3 [K03947]
COXFA4 (102886162): cytochrome c oxidase subunit NDUFA4 [K03948]
COXFA4L2 (102886729): NADH dehydrogenase [ubiquinone] 1 alpha subcomplex subunit 4-like 2 [K03948]
NDUFA5 (102879327): NADH dehydrogenase [ubiquinone] 1 alpha subcomplex subunit 5 [K03949]
NDUFA6 (102887186): NADH dehydrogenase [ubiquinone] 1 alpha subcomplex subunit 6 [K03950]
NDUFA7 (102890253): NADH dehydrogenase [ubiquinone] 1 alpha subcomplex subunit 7 [K03951]
NDUFA8 (102891306): NADH dehydrogenase [ubiquinone] 1 alpha subcomplex subunit 8 [K03952]
NDUFA9 (102891178): NADH dehydrogenase [ubiquinone] 1 alpha subcomplex subunit 9, mitochondrial isoform X1 [K03953]
NDUFA10 (102884396): NADH dehydrogenase [ubiquinone] 1 alpha subcomplex subunit 10, mitochondrial [K03954]
NDUFAB1 (102881196): acyl carrier protein, mitochondrial [K03955]
NDUFA11 (102878443): NADH dehydrogenase [ubiquinone] 1 alpha subcomplex subunit 11 [K03956]
NDUFB1 (102898813): NADH dehydrogenase [ubiquinone] 1 beta subcomplex subunit 1 [K03957]
NDUFB2 (102878640): NADH dehydrogenase [ubiquinone] 1 beta subcomplex subunit 2, mitochondrial [K03958]
NDUFB3 (102897962): NADH dehydrogenase [ubiquinone] 1 beta subcomplex subunit 3 isoform X2 [K03959]
NDUFB4 (102883875): NADH dehydrogenase [ubiquinone] 1 beta subcomplex subunit 4 [K03960]
NDUFB5 (102890880): NADH dehydrogenase [ubiquinone] 1 beta subcomplex subunit 5, mitochondrial [K03961]
NDUFB6 (102880771): NADH dehydrogenase [ubiquinone] 1 beta subcomplex subunit 6 [K03962]
NDUFB7 (102887611): NADH dehydrogenase [ubiquinone] 1 beta subcomplex subunit 7 [K03963]
NDUFB8 (102877716): NADH dehydrogenase [ubiquinone] 1 beta subcomplex subunit 8, mitochondrial [K03964]
NDUFB9 (102895940): NADH dehydrogenase [ubiquinone] 1 beta subcomplex subunit 9 isoform X1 [K03965]
102882814: NADH dehydrogenase [ubiquinone] 1 beta subcomplex subunit 10 isoform X1 [K03966]
107195829: NADH dehydrogenase [ubiquinone] 1 beta subcomplex subunit 10-like [K03966]
NDUFC1 (102884293): NADH dehydrogenase [ubiquinone] 1 subunit C1, mitochondrial [K03967]
102882038: NADH dehydrogenase [ubiquinone] 1 subunit C2 [K03968]
102889546: aldo-keto reductase family 1 member C1 homolog [K04119; EC 1.1.1.51, 1.1.1.188, 1.1.1.213, 1.1.1.357]
EGF (102891552): pro-epidermal growth factor isoform X1 [K04357]
EGFR (102893495): epidermal growth factor receptor [K04361; EC 2.7.10.1]
GRB2 (102878822): growth factor receptor-bound protein 2 isoform X1 [K04364]
BRAF (102878393): serine/threonine-protein kinase B-raf isoform X2 [K04365; EC 2.7.11.1]
RAF1 (102893439): RAF proto-oncogene serine/threonine-protein kinase isoform X1 [K04366; EC 2.7.11.1]
MAP2K1 (102897122): dual specificity mitogen-activated protein kinase kinase 1 isoform X1 [K04368; EC 2.7.12.2]
MAP2K2 (102879034): dual specificity mitogen-activated protein kinase kinase 2 [K04369; EC 2.7.12.2]
MAPK3 (102885749): mitogen-activated protein kinase 3 [K04371; EC 2.7.11.24]
MAPK1 (102895390): mitogen-activated protein kinase 1 [K04371; EC 2.7.11.24]
FOS (102891428): proto-oncogene c-Fos [K04379]
RAC1 (102897644): ras-related C3 botulinum toxin substrate 1 isoform X1 [K04392]
MAP3K5 (102888994): mitogen-activated protein kinase kinase kinase 5 [K04426; EC 2.7.11.25]
MAP2K4 (102894945): dual specificity mitogen-activated protein kinase kinase 4 isoform X3 [K04430; EC 2.7.12.2]
MAP2K7 (102892533): dual specificity mitogen-activated protein kinase kinase 7 [K04431; EC 2.7.12.2]
MAPK10 (102885064): mitogen-activated protein kinase 10 isoform X5 [K04440; EC 2.7.11.24]
MAPK9 (102890689): mitogen-activated protein kinase 9 isoform X1 [K04440; EC 2.7.11.24]
MAPK8 (102892777): mitogen-activated protein kinase 8 isoform X1 [K04440; EC 2.7.11.24]
MAPK13 (102877720): mitogen-activated protein kinase 13 [K04441; EC 2.7.11.24]
MAPK11 (102888602): mitogen-activated protein kinase 11 isoform X1 [K04441; EC 2.7.11.24]
MAPK12 (102888845): mitogen-activated protein kinase 12 isoform X1 [K04441; EC 2.7.11.24]
MAPK14 (102895900): mitogen-activated protein kinase 14 isoform X1 [K04441; EC 2.7.11.24]
JUN (102896121): transcription factor AP-1 [K04448]
AKT3 (102879337): RAC-gamma serine/threonine-protein kinase isoform X1 [K04456; EC 2.7.11.1]
AKT1 (102885144): RAC-alpha serine/threonine-protein kinase isoform X1 [K04456; EC 2.7.11.1]
AKT2 (102898305): LOW QUALITY PROTEIN: RAC-beta serine/threonine-protein kinase [K04456; EC 2.7.11.1]
MAP3K14 (102897751): mitogen-activated protein kinase kinase kinase 14 [K04466; EC 2.7.11.25]
CHUK (102879469): inhibitor of nuclear factor kappa-B kinase subunit alpha [K04467; EC 2.7.11.10]
SOD2 (102898687): superoxide dismutase [Mn], mitochondrial [K04564; EC 1.15.1.1]
SOD1 (102884227): superoxide dismutase [Cu-Zn] [K04565; EC 1.15.1.1]
102890221: superoxide dismutase [Cu-Zn] [K04565; EC 1.15.1.1]
112474578: superoxide dismutase [Cu-Zn]-like [K04565; EC 1.15.1.1]
NFKBIA (102891056): NF-kappa-B inhibitor alpha [K04734]
RELA (102878395): transcription factor p65 [K04735]
MET (102885990): hepatocyte growth factor receptor isoform X1 [K05099; EC 2.7.10.1]
VEGFA (102890394): vascular endothelial growth factor A isoform X2 [K05448]
HGF (102884470): hepatocyte growth factor isoform X1 [K05460]
NFE2L2 (102892042): nuclear factor erythroid 2-related factor 2 isoform X1 [K05638]
PTPN1 (102896636): tyrosine-protein phosphatase non-receptor type 1 isoform X1 [K05696; EC 3.1.3.48]
PTPRJ (102885414): receptor-type tyrosine-protein phosphatase eta [K05698; EC 3.1.3.48]
SRC (102891249): proto-oncogene tyrosine-protein kinase Src [K05704; EC 2.7.10.2]
PTK2 (102898998): focal adhesion kinase 1 [K05725; EC 2.7.10.2]
VDAC1 (102887036): voltage-dependent anion-selective channel protein 1 [K05862]
SLC25A4 (102878001): ADP/ATP translocase 1 [K05863]
102885895: solute carrier family 25 (mitochondrial adenine nucleotide translocator), member 4/5/6/31 [K05863]
SLC25A6 (102896364): ADP/ATP translocase 3 [K05863]
SLC25A5 (102896575): ADP/ATP translocase 2 [K05863]
SLC25A31 (102897294): ADP/ATP translocase 4 [K05863]
PRKCD (102888600): protein kinase C delta type [K06068; EC 2.7.11.13]
PRKD1 (102888957): LOW QUALITY PROTEIN: serine/threonine-protein kinase D1 [K06070; EC 2.7.11.13]
PRKD3 (102892174): serine/threonine-protein kinase D3 [K06070; EC 2.7.11.13]
PRKD2 (102898003): serine/threonine-protein kinase D2 isoform X1 [K06070; EC 2.7.11.13]
PDPK1 (102896950): 3-phosphoinositide-dependent protein kinase 1 [K06276; EC 2.7.11.1]
ABL1 (102895947): tyrosine-protein kinase ABL1 [K06619; EC 2.7.10.2]
IKBKB (102893261): inhibitor of nuclear factor kappa-B kinase subunit beta isoform X1 [K07209; EC 2.7.11.10]
IKBKG (102880203): NF-kappa-B essential modulator isoform X1 [K07210]
102887205: tyrosine-protein phosphatase non-receptor type 11 [K07293; EC 3.1.3.48]
PTPN11 (102889219): LOW QUALITY PROTEIN: tyrosine-protein phosphatase non-receptor type 11 [K07293; EC 3.1.3.48]
102892046: cytochrome P450 1A1 isoform X1 [K07408; EC 1.14.14.1]
102885732: cytochrome P450 1B1 [K07410; EC 1.14.14.1]
102882362: cytochrome P450 2F3 [K07416; EC 1.14.14.1]
AS3MT (102884356): LOW QUALITY PROTEIN: arsenite methyltransferase [K07755; EC 2.1.1.137]
KRAS (102895590): GTPase KRas isoform X1 [K07827]
NRAS (102885950): GTPase NRas isoform X2 [K07828]
NOX1 (102880187): NADPH oxidase 1 [K08008]
102885155: cytochrome b-245 light chain [K08009]
NCF2 (102890554): neutrophil cytosol factor 2 [K08010]
NCF1 (102886343): neutrophil cytosol factor 1 [K08011]
HIF1A (102897284): hypoxia-inducible factor 1-alpha [K08268]
EPHX2 (102886924): bifunctional epoxide hydrolase 2 isoform X2 [K08726; EC 3.3.2.10, 3.1.3.76]
ARAF (102877877): serine/threonine-protein kinase A-Raf isoform X2 [K08845; EC 2.7.11.1]
ABL2 (102898166): tyrosine-protein kinase ABL2 isoform X1 [K08887; EC 2.7.10.2]
AHR (102891131): LOW QUALITY PROTEIN: aryl hydrocarbon receptor [K09093]
ARNT (102885691): aryl hydrocarbon receptor nuclear translocator isoform X1 [K09097]
FOXO3 (102890472): forkhead box protein O3 [K09408]
PPIF (102895596): peptidyl-prolyl cis-trans isomerase F, mitochondrial [K09565; EC 5.2.1.8]
KEAP1 (102894870): kelch-like ECH-associated protein 1 [K10456]
NDUFB11 (102896499): NADH dehydrogenase [ubiquinone] 1 beta subcomplex subunit 11, mitochondrial [K11351]
NDUFA12 (102884504): NADH dehydrogenase [ubiquinone] 1 alpha subcomplex subunit 12 [K11352]
NDUFA13 (102891329): NADH dehydrogenase [ubiquinone] 1 alpha subcomplex subunit 13 isoform X1 [K11353]
LPO (102882942): lactoperoxidase isoform X1 [K12550; EC 1.11.1.7]
ACP1 (102890407): low molecular weight phosphotyrosine protein phosphatase isoform X2 [K14394; EC 3.1.3.2, 3.1.3.48]
SLC26A1 (102878172): solute carrier family 26 (sulfate anion transporter), member 1 [K14700]
SLC26A2 (102886468): solute carrier family 26 (sulfate anion transporter), member 2 [K14701]
SLC26A6 (102889310): solute carrier family 26 (sulfate anion transporter), member 6 [K14704]
SLC26A9 (102890842): solute carrier family 26 (sulfate anion transporter), member 9 [K14706]
VDAC2 (102898192): voltage-dependent anion-selective channel protein 2 [K15040]
VDAC3 (102892527): voltage-dependent anion-selective channel protein 3 isoform X1 [K15041]
NOX4 (102894630): NADPH oxidase 4 isoform X1 [K21423; EC 1.6.3.-]
EPHX3 (102895797): epoxide hydrolase 3 [K22368; EC 3.3.2.10]
EPHX4 (102889427): epoxide hydrolase 4 [K22369; EC 3.3.-.-]
